Phytohormone action > brassinosteroid > perception and signal transduction > protein phosphatase (BSU/BSL)
Oryza sativa ssp. japonica, MapMan bin assignment (PLAZA 5.0)

Identifier: 11.3.2.2
Parent bin: Phytohormone action > brassinosteroid > perception and signal transduction

Genes assigned to this bin (3):
- LOC4352808 (serine/threonine-protein phosphatase BSL2 homolog)
- LOC4337785 (serine/threonine-protein phosphatase BSL1 homolog)
- LOC107277011 (serine/threonine-protein phosphatase BSL2 homolog)
